Glycolysis in Thalassobacillus cyri

Class: Carbohydrate degradation. Proteins placed by automatic annotation (unreviewed entries).

Sub-pathway: D-glyceraldehyde 3-phosphate and glycerone phosphate from D-glucose
Step 2 of 4: glucose-6-phosphate isomerase (EC 5.3.1.9). Genes: pgi (SAMN05421743_114103, A0A1H4G9L0)
  alpha-D-glucose 6-phosphate = beta-D-fructose 6-phosphate [RHEA:11816]
Step 3 of 4: 6-phosphofructokinase (EC 2.7.1.11). Genes: pfkA (SAMN05421743_10586, A0A1H4BMF6)
  beta-D-fructose 6-phosphate + ATP = beta-D-fructose 1,6-bisphosphate + ADP + H(+) [RHEA:16109]
Step 4 of 4: fructose-bisphosphate aldolase (EC 4.1.2.13). Genes: fda (SAMN05421743_102163, A0A1H3XIF9)
  beta-D-fructose 1,6-bisphosphate = D-glyceraldehyde 3-phosphate + dihydroxyacetone phosphate [RHEA:14729]

Sub-pathway: D-glyceraldehyde 3-phosphate from glycerone phosphate
Step 1 of 1: triose-phosphate isomerase (EC 5.3.1.1). Genes: tpiA (SAMN05421743_104300, A0A1H4B3G2)
  D-glyceraldehyde 3-phosphate = dihydroxyacetone phosphate [RHEA:18585]

Sub-pathway: pyruvate from D-glyceraldehyde 3-phosphate
Step 2 of 5: phosphoglycerate kinase (EC 2.7.2.3). Genes: pgk (SAMN05421743_104299, A0A1H4B3M6)
  (2R)-3-phosphoglycerate + ATP = (2R)-3-phospho-glyceroyl phosphate + ADP [RHEA:14801]
Step 3 of 5: phosphoglycerate mutase (2,3-diphosphoglycerate-dependent) (EC 5.4.2.11); phosphoglycerate mutase (2,3-diphosphoglycerate-independent) (EC 5.4.2.12). Genes: gpmI (SAMN05421743_104301, A0A1H4B3N1)
  (2R)-2-phosphoglycerate = (2R)-3-phosphoglycerate [RHEA:15901]
Step 4 of 5: phosphopyruvate hydratase (EC 4.2.1.11). Genes: eno (SAMN05421743_104302, A0A1H4B404)
  (2R)-2-phosphoglycerate = phosphoenolpyruvate + H2O [RHEA:10164]
Step 5 of 5: pyruvate kinase (EC 2.7.1.40). Genes: SAMN05421743_10587 (A0A1H4BMQ7)
  pyruvate + ATP = phosphoenolpyruvate + ADP + H(+) [RHEA:18157]

Not placed at a step:
Other members. Genes: SAMN05421743_10862 (A0A1H4DYQ4)
